Coenzyme metabolism > coenzyme A biosynthesis
Saccharum spontaneum, MapMan bin assignment (PLAZA 5.0)

Identifier: 7.4
Parent bin: Coenzyme metabolism
Child terms with annotated genes: Coenzyme metabolism > coenzyme A biosynthesis > pantothenate biosynthesis (15); Coenzyme metabolism > coenzyme A biosynthesis > pantothenate kinase (5); Coenzyme metabolism > coenzyme A biosynthesis > phosphopantothenoylcysteine synthetase (6); Coenzyme metabolism > coenzyme A biosynthesis > phosphopantothenoylcysteine decarboxylase (8); Coenzyme metabolism > coenzyme A biosynthesis > phosphopantetheine adenylyl transferase (5); Coenzyme metabolism > coenzyme A biosynthesis > dephospho-coenzyme A kinase (6)

Coenzyme metabolism > coenzyme A biosynthesis > pantothenate biosynthesis (15):
Sspon.03G0024460-4D, Sspon.01G0033040-2D, Sspon.01G0033040-1P, Sspon.03G0005480-3D, Sspon.03G0024460-3C, Sspon.03G0024500-1A, Sspon.03G0024460-1A, Sspon.01G0033040-1A, Sspon.03G0024500-3D, Sspon.03G0005480-2C, Sspon.03G0024500-2C, Sspon.03G0024460-1P, Sspon.03G0024460-2B, Sspon.01G0033040-1T, Sspon.03G0005480-1A

Coenzyme metabolism > coenzyme A biosynthesis > pantothenate kinase (5):
Sspon.08G0012090-3C, Sspon.08G0012090-1A, Sspon.02G0009300-2C, Sspon.02G0009300-1A, Sspon.02G0009300-3D

Coenzyme metabolism > coenzyme A biosynthesis > phosphopantothenoylcysteine synthetase (6):
- Sspon.04G0025090-1B
- Sspon.04G0025090-2C
- Sspon.04G0025090-3D
- Sspon.06G0023470-1B
- Sspon.06G0023470-1P
- Sspon.06G0023470-2C

Coenzyme metabolism > coenzyme A biosynthesis > phosphopantothenoylcysteine decarboxylase (8):
- Sspon.08G0022420-2C
- Sspon.03G0023120-2B
- Sspon.03G0023120-3C
- Sspon.03G0023120-2P
- Sspon.03G0023120-1A
- Sspon.08G0022420-3D
- Sspon.08G0022420-1B
- Sspon.03G0023120-1P

Coenzyme metabolism > coenzyme A biosynthesis > phosphopantetheine adenylyl transferase (5):
Sspon.04G0018900-2B Sspon.02G0023470-3C Sspon.02G0023470-1A Sspon.04G0018900-3C Sspon.04G0018900-1A

Coenzyme metabolism > coenzyme A biosynthesis > dephospho-coenzyme A kinase (6):
- Sspon.03G0014300-2B
- Sspon.06G0005720-3C
- Sspon.03G0014300-3C
- Sspon.06G0005720-1A
- Sspon.06G0005720-2B
- Sspon.03G0014300-1A
